Fatty acid biosynthesis in unclassified Oscillospiraceae (metagenomic species pangenome msp_1105)
Subsystem of Gut microbiome atlas model msp_1105, a genome-scale metabolic model of unclassified Oscillospiraceae (metagenomic species pangenome msp_1105). It holds 18 reactions.
The model file names no subsystems; reactions are grouped by the subsystem or pathway that their identifiers have in BiGG, VMH, KEGG or MetaCyc, so a group may be only a fragment of its pathway.

reaction | equation | compartment | EC | gene rule | PMID
Acetyl-CoA:carbon-dioxide ligase (ADP-forming) | ATP + Acetyl-CoA + H2CO3 <=> ADP + Phosphate + H+ + Malonyl-CoA | cytosol | 6.4.1.2 | - | -
Palmitate:CoA ligase (AMP-forming) | ATP + CoA + H+ + Palmitate => PPi + AMP + Palmitoyl-CoA | cytosol | 6.2.1.3 | - | -
(3R)-3-Hydroxybutanoyl-[acyl-carrier-protein] hydro-lyase | (R)-3-Hydroxybutanoyl-[acyl-carrier protein] <=> H2O + But-2-enoyl-[acyl-carrier protein] | cytosol | 4.2.1.58 | - | -
(3R)-3-Hydroxypalmitoyl-[acyl-carrier-protein]:NADP+ oxidoreductase | NADPH + H+ + 3-oxohexadecanoyl-acp => NADP + R-3-hydroxypalmitoyl-acyl-carrierprotein- | cytosol | 1.1.1.100, 2.3.1.85, 2.3.1.86 | - | -
(3R)-3-Hydroxypalmitoyl-[acyl-carrier-protein] hydro-lyase | R-3-hydroxypalmitoyl-acyl-carrierprotein- <=> H2O + (2E)-Hexadecenoyl-[acp] | cytosol | 2.3.1.85, 2.3.1.86, 4.2.1.61 | - | -
(3R)-3-Hydroxyhexanoyl-[acyl-carrier-protein]:NADP+ oxidoreductase | NADPH + H+ + 3-Oxohexanoyl-[acp] => NADP + D-3-Hydroxyhexanoyl-[acp] | cytosol | 1.1.1.100, 2.3.1.85, 2.3.1.86 | - | -
(3R)-3-Hydroxybutanoyl-[acyl-carrier-protein] hydro-lyase | D-3-Hydroxyhexanoyl-[acp] <=> H2O + (2E)-Hexenoyl-[acp] | cytosol | 2.3.1.85, 2.3.1.86, 4.2.1.58 | - | -
(3R)-3-Hydroxydecanoyl-[acyl-carrier-protein]:NADP+ oxidoreductase | NADPH + H+ + 3-oxodecanoyl-acp => NADP + (R)-3-Hydroxydecanoyl-[acyl-carrier protein] | cytosol | 1.1.1.100, 2.3.1.85, 2.3.1.86 | - | -
(3R)-3-Hydroxybutanoyl-[acyl-carrier-protein] hydro-lyase | (R)-3-Hydroxydecanoyl-[acyl-carrier protein] <=> H2O + (2E)-Decenoyl-[acp] | cytosol | 2.3.1.85, 2.3.1.86, 4.2.1.58, 4.2.1.60, 4.2.1.61 | - | -
(3R)-3-Hydroxybutanoyl-[acyl-carrier protein]:NADP+ oxidoreductase | NADP + (R)-3-Hydroxybutanoyl-[acyl-carrier protein] <=> NADPH + H+ + Acetoacetyl-ACP | cytosol | 1.1.1.100, 2.3.1.85, 2.3.1.86 | - | -
(3R)-3-Hydroxydodecanoyl-[acyl-carrier-protein]:NADP+ oxidoreductase | NADPH + H+ + 3-oxododecanoyl-acp => NADP + D-3-Hydroxydodecanoyl-[acp] | cytosol | 1.1.1.100, 2.3.1.85, 2.3.1.86 | - | -
(3R)-3-Hydroxybutanoyl-[acyl-carrier-protein] hydro-lyase | D-3-Hydroxydodecanoyl-[acp] <=> H2O + (2E)-Dodecenoyl-[acp] | cytosol | 2.3.1.85, 2.3.1.86, 4.2.1.58, 4.2.1.60, 4.2.1.61 | - | -
(3R)-3-Hydroxyoctanoyl-[acyl-carrier-protein]:NADP+ oxidoreductase | NADPH + H+ + 3-oxooctanoyl-acp => NADP + (R)-3-Hydroxyoctanoyl-[acyl-carrier protein] | cytosol | 1.1.1.100, 2.3.1.85, 2.3.1.86 | - | -
(3R)-3-Hydroxybutanoyl-[acyl-carrier-protein] hydro-lyase | (R)-3-Hydroxyoctanoyl-[acyl-carrier protein] <=> H2O + (2E)-Octenoyl-[acp] | cytosol | 2.3.1.85, 2.3.1.86, 4.2.1.58, 4.2.1.59, 4.2.1.61 | - | -
(3R)-3-Hydroxytetradecanoyl-[acyl-carrier-protein]:NADP+ | NADPH + H+ + 3-oxotetradecanoyl-acp => NADP + HMA | cytosol | 1.1.1.100, 2.3.1.85, 2.3.1.86 | - | -
(3R)-3-Hydroxypalmitoyl-[acyl-carrier-protein] hydro-lyase | HMA <=> H2O + (2E)-Tetradecenoyl-[acp] | cytosol | 2.3.1.85, 2.3.1.86, 4.2.1.61 | - | -
3oxoacyl-acp reductase (c18:0) | NADPH + H+ + 3-Oxostearoyl-[acp] => NADP + 3-Hydroxystearoyl-[acp] | cytosol | 1.1.1.100 | - | -
3hydroxyacyl-acp dehydratase (c18:0) | H2O + (2E)-Octadecenoyl-[acp] => 3-Hydroxystearoyl-[acp] | cytosol | 4.2.1.- | - | -